Glutamine biosynthesis in Capnocytophaga canimorsus Cc5

Genome GCF_000220625.1 (Bacteroidota); 1 of 6 orthologous groups present.

- GdhA, Glutamate dehydrogenase (COG0334; EC 1.4.1.2;EC 1.4.1.4): CCAN_RS03145 (WP_041913529.1, 427 aa)
Not found in this genome: GlnA (COG0174), GltB1 (COG0067), GltB2 (COG0069), GltB3 (COG0070), GltD (COG0493)
